Organism: Petunia axillaris
Source: MapMan bin assignment (PLAZA 5.0)

Genes assigned to this bin (1):
- Peaxi162Scf00119g00083

MapMan bin: Redox homeostasis > glutathione-based redox regulation > glutathione biosynthesis > gamma-glutamyl:cysteine ligase
Identifier: 10.3.1.1
Parent bin: Redox homeostasis > glutathione-based redox regulation > glutathione biosynthesis
